# GSMUA_Achr10G02500_001 targets (part 4 of 5)

Organism: Musa acuminata
Source: PlantRegMap
Method: promoter scan with the factor's binding motif, no further support

Genes with the motif in their promoter, continued:
GSMUA_Achr10G27833_001, GSMUA_Achr8G33820_001, GSMUA_Achr10G15480_001, GSMUA_AchrUn_randomG14550_001, GSMUA_Achr4G30580_001, GSMUA_Achr4G18040_001, GSMUA_Achr6G28980_001, GSMUA_Achr7G25910_001, GSMUA_Achr8G29940_001, GSMUA_Achr8G15350_001, GSMUA_Achr10G10400_001, GSMUA_Achr5G17730_001, GSMUA_Achr4G27890_001, GSMUA_Achr6G18270_001, GSMUA_AchrUn_randomG12230_001, GSMUA_Achr1G11990_001, GSMUA_Achr7G17020_001, GSMUA_Achr5G14450_001, GSMUA_Achr11G04540_001, GSMUA_AchrUn_randomG12380_001, GSMUA_Achr5G13722_001, GSMUA_Achr5G08550_001, GSMUA_Achr1G17300_001, GSMUA_Achr1G14300_001, GSMUA_Achr10G29122_001,
GSMUA_Achr4G20010_001, GSMUA_Achr11G03290_001, GSMUA_Achr5G17700_001, GSMUA_Achr8G23480_001, GSMUA_Achr3G13660_001, GSMUA_Achr11G23090_001, GSMUA_Achr6G24810_001, GSMUA_Achr8G19650_001, GSMUA_Achr10G12830_001, GSMUA_Achr9G17520_001, GSMUA_Achr6G22280_001, GSMUA_Achr5G08010_001, GSMUA_Achr1G00200_001, GSMUA_Achr6G09340_001, GSMUA_Achr11G20010_001, GSMUA_Achr4G17160_001, GSMUA_Achr8G32370_001, GSMUA_Achr6G34770_001, GSMUA_Achr3G32460_001, GSMUA_Achr9G25860_001, GSMUA_Achr6G06230_001, GSMUA_AchrUn_randomG19820_001, GSMUA_Achr8G28820_001, GSMUA_AchrUn_randomG25370_001, GSMUA_Achr7G13550_001,
GSMUA_Achr9G16770_001, GSMUA_Achr11G11160_001, GSMUA_Achr3G19680_001, GSMUA_Achr10G02740_001, GSMUA_Achr10G16560_001, GSMUA_Achr4G25160_001, GSMUA_Achr3G31240_001, GSMUA_Achr8G07690_001, GSMUA_Achr10G12480_001, GSMUA_Achr9G06210_001, GSMUA_Achr4G26920_001, GSMUA_Achr6G25840_001, GSMUA_Achr5G16170_001, GSMUA_Achr5G16180_001, GSMUA_Achr3G21970_001, GSMUA_Achr8G28920_001, GSMUA_Achr5G00210_001, GSMUA_Achr2G20170_001, GSMUA_Achr3G00510_001, GSMUA_AchrUn_randomG19610_001, GSMUA_Achr5G09700_001, GSMUA_Achr8G33572_001, GSMUA_Achr8G32690_001, GSMUA_Achr4G00560_001, GSMUA_Achr3G29570_001,
GSMUA_Achr11G03520_001, GSMUA_Achr11G00870_001, GSMUA_Achr3G31010_001, GSMUA_AchrUn_randomG12680_001, GSMUA_Achr8G02200_001, GSMUA_Achr9G10570_001, GSMUA_Achr6G34760_001, GSMUA_Achr1G19430_001, GSMUA_Achr10G20560_001, GSMUA_Achr10G02660_001, GSMUA_Achr9G18640_001, GSMUA_Achr5G12230_001, GSMUA_Achr9G19850_001, GSMUA_Achr1G27300_001, GSMUA_AchrUn_randomG17390_001, GSMUA_Achr11G26350_001, GSMUA_Achr11G21910_001, GSMUA_Achr10G31470_001, GSMUA_Achr8G05240_001, GSMUA_Achr9G18690_001, GSMUA_AchrUn_randomG15240_001, GSMUA_Achr4G23110_001, GSMUA_Achr11G09050_001, GSMUA_Achr4G08810_001, GSMUA_Achr6G14140_001,
GSMUA_Achr9G18410_001, GSMUA_AchrUn_randomG04910_001, GSMUA_Achr7G15410_001, GSMUA_Achr10G26310_001, GSMUA_Achr11G15180_001, GSMUA_Achr9G24770_001, GSMUA_Achr1G06992_001, GSMUA_Achr11G25000_001, GSMUA_AchrUn_randomG13640_001, GSMUA_Achr10G17530_001, GSMUA_Achr4G15100_001, GSMUA_Achr8G13120_001, GSMUA_AchrUn_randomG22350_001, GSMUA_Achr8G11640_001, GSMUA_Achr7G17780_001, GSMUA_Achr6G14240_001, GSMUA_AchrUn_randomG09990_001, GSMUA_AchrUn_randomG24380_001, GSMUA_Achr9G28350_001, GSMUA_Achr11G13880_001, GSMUA_Achr3G06790_001, GSMUA_AchrUn_randomG12770_001, GSMUA_Achr4G02440_001, GSMUA_Achr3G27660_001, GSMUA_Achr11G11370_001,
GSMUA_Achr2G10490_001, GSMUA_Achr4G03850_001, GSMUA_Achr9G11140_001, GSMUA_Achr3G21590_001, GSMUA_Achr6G05332_001, GSMUA_Achr9G29190_001, GSMUA_Achr10G13940_001, GSMUA_Achr2G09740_001, GSMUA_AchrUn_randomG00380_001, GSMUA_Achr9G30280_001, GSMUA_Achr2G03930_001, GSMUA_Achr9G06900_001, GSMUA_Achr2G05010_001, GSMUA_Achr2G14810_001, GSMUA_Achr4G16680_001, GSMUA_Achr5G20790_001, GSMUA_Achr7G25220_001, GSMUA_Achr8G23880_001, GSMUA_Achr1G27320_001, GSMUA_Achr6G12300_001, GSMUA_AchrUn_randomG11150_001, GSMUA_Achr8G26780_001, GSMUA_Achr11G06640_001, GSMUA_Achr2G09590_001, GSMUA_Achr11G13790_001,
GSMUA_Achr7G14450_001, GSMUA_Achr3G09400_001, GSMUA_Achr10G18000_001, GSMUA_AchrUn_randomG13010_001, GSMUA_AchrUn_randomG26560_001, GSMUA_Achr1G18140_001, GSMUA_Achr10G20670_001, GSMUA_Achr4G18180_001, GSMUA_Achr11G02610_001, GSMUA_Achr5G13400_001, GSMUA_Achr1G16130_001, GSMUA_AchrUn_randomG24040_001, GSMUA_Achr1G20510_001, GSMUA_Achr8G14540_001, GSMUA_Achr1G02510_001, GSMUA_AchrUn_randomG01630_001, GSMUA_Achr10G20210_001, GSMUA_Achr5G26800_001, GSMUA_Achr10G24700_001, GSMUA_Achr7G01240_001, GSMUA_AchrUn_randomG10220_001, GSMUA_Achr3G31270_001, GSMUA_Achr7G11190_001, GSMUA_Achr3G06390_001, GSMUA_Achr3G30200_001,
GSMUA_Achr7G04232_001, GSMUA_Achr7G23950_001, GSMUA_Achr1G12490_001, GSMUA_Achr6G02860_001, GSMUA_Achr3G25060_001, GSMUA_AchrUn_randomG06210_001, GSMUA_Achr11G06380_001, GSMUA_Achr5G16420_001, GSMUA_Achr3G00810_001, GSMUA_Achr9G29860_001, GSMUA_Achr5G14700_001, GSMUA_Achr3G12190_001, GSMUA_Achr3G17922_001, GSMUA_Achr6G18990_001, GSMUA_AchrUn_randomG11280_001, GSMUA_Achr2G09210_001, GSMUA_Achr6G01800_001, GSMUA_Achr3G08460_001, GSMUA_Achr2G08850_001, GSMUA_Achr3G16560_001, GSMUA_Achr3G10970_001, GSMUA_Achr5G16100_001, GSMUA_Achr3G27550_001, GSMUA_Achr5G25660_001, GSMUA_Achr3G08880_001,
GSMUA_Achr8G27140_001, GSMUA_Achr5G27700_001, GSMUA_Achr2G16850_001, GSMUA_Achr8G06700_001, GSMUA_Achr9G20960_001, GSMUA_Achr1G26522_001, GSMUA_Achr2G03470_001, GSMUA_Achr9G00750_001, GSMUA_Achr7G03830_001, GSMUA_Achr10G25750_001, GSMUA_Achr7G02470_001, GSMUA_Achr7G04740_001, GSMUA_Achr6G35070_001, GSMUA_AchrUn_randomG07900_001, GSMUA_Achr9G07470_001, GSMUA_Achr7G27280_001, GSMUA_Achr5G18560_001, GSMUA_Achr7G02300_001, GSMUA_Achr3G09040_001, GSMUA_Achr9G25520_001, GSMUA_Achr3G15520_001, GSMUA_AchrUn_randomG18740_001, GSMUA_Achr6G33580_001, GSMUA_Achr11G14690_001, GSMUA_Achr7G16480_001,
GSMUA_Achr4G04400_001, GSMUA_Achr1G27600_001, GSMUA_Achr5G26460_001, GSMUA_Achr11G21830_001, GSMUA_Achr3G12010_001, GSMUA_Achr10G17770_001, GSMUA_Achr4G03700_001, GSMUA_Achr7G00750_001, GSMUA_AchrUn_randomG11010_001, GSMUA_AchrUn_randomG02440_001, GSMUA_Achr6G32140_001, GSMUA_Achr1G23080_001, GSMUA_Achr2G07220_001, GSMUA_Achr4G25930_001, GSMUA_Achr4G33270_001, GSMUA_Achr9G21090_001, GSMUA_Achr1G18210_001, GSMUA_Achr2G07930_001, GSMUA_Achr4G11820_001, GSMUA_AchrUn_randomG24660_001, GSMUA_AchrUn_randomG25380_001, GSMUA_Achr4G05810_001, GSMUA_Achr7G09390_001, GSMUA_Achr9G16460_001, GSMUA_Achr8G00660_001,
GSMUA_Achr9G20950_001, GSMUA_Achr6G04670_001, GSMUA_Achr10G02420_001, GSMUA_Achr6G19820_001, GSMUA_AchrUn_randomG09430_001, GSMUA_Achr2G01230_001, GSMUA_Achr2G20450_001, GSMUA_AchrUn_randomG12580_001, GSMUA_Achr8G10650_001, GSMUA_Achr2G10330_001, GSMUA_Achr10G01070_001, GSMUA_Achr9G28102_001, GSMUA_Achr5G22390_001, GSMUA_Achr7G03960_001, GSMUA_Achr7G03270_001, GSMUA_Achr10G04850_001, GSMUA_Achr10G04220_001, GSMUA_Achr5G19340_001, GSMUA_Achr2G20000_001, GSMUA_Achr1G06460_001, GSMUA_Achr11G18990_001, GSMUA_Achr7G05130_001, GSMUA_Achr6G29830_001, GSMUA_Achr9G13240_001, GSMUA_Achr8G22650_001,
GSMUA_Achr9G26350_001, GSMUA_Achr8G31760_001, GSMUA_Achr8G12600_001, GSMUA_Achr2G18680_001, GSMUA_Achr4G20570_001, GSMUA_Achr2G04320_001, GSMUA_Achr10G21030_001, GSMUA_Achr4G14660_001, GSMUA_Achr8G05500_001, GSMUA_Achr11G19680_001, GSMUA_Achr3G30140_001, GSMUA_Achr9G16750_001, GSMUA_Achr8G23800_001, GSMUA_AchrUn_randomG11970_001, GSMUA_AchrUn_randomG09240_001, GSMUA_Achr5G13160_001, GSMUA_Achr4G17840_001, GSMUA_Achr9G27020_001, GSMUA_Achr3G14180_001, GSMUA_Achr1G17010_001, GSMUA_Achr8G00300_001, GSMUA_Achr11G13960_001, GSMUA_Achr9G04410_001, GSMUA_Achr3G22450_001, GSMUA_Achr3G04240_001,
GSMUA_Achr8G34200_001, GSMUA_Achr2G10830_001, GSMUA_Achr4G26100_001, GSMUA_Achr9G20240_001, GSMUA_Achr11G10130_001, GSMUA_Achr7G09950_001, GSMUA_Achr7G06760_001, GSMUA_Achr8G16820_001, GSMUA_Achr5G11150_001, GSMUA_Achr2G01750_001, GSMUA_Achr10G02090_001, GSMUA_Achr10G22090_001, GSMUA_Achr6G00600_001, GSMUA_Achr1G08200_001, GSMUA_Achr10G03750_001, GSMUA_AchrUn_randomG01030_001, GSMUA_Achr3G21470_001, GSMUA_Achr7G03010_001, GSMUA_Achr5G00580_001, GSMUA_Achr6G26800_001, GSMUA_Achr1G11250_001, GSMUA_Achr4G16400_001, GSMUA_Achr10G31220_001, GSMUA_Achr3G20202_001, GSMUA_Achr5G00150_001,
GSMUA_Achr7G05120_001, GSMUA_Achr3G04390_001, GSMUA_Achr8G19830_001, GSMUA_Achr4G18610_001, GSMUA_Achr2G17510_001, GSMUA_Achr6G18592_001, GSMUA_Achr9G21580_001, GSMUA_Achr5G22970_001, GSMUA_Achr4G15800_001, GSMUA_Achr5G23710_001, GSMUA_Achr2G10120_001, GSMUA_Achr8G30880_001, GSMUA_Achr4G12130_001, GSMUA_Achr9G24910_001, GSMUA_Achr8G01540_001, GSMUA_Achr8G04900_001, GSMUA_Achr9G14030_001, GSMUA_Achr11G17100_001, GSMUA_Achr4G16750_001, GSMUA_Achr4G08920_001, GSMUA_Achr9G08610_001, GSMUA_Achr10G05700_001, GSMUA_Achr5G03360_001, GSMUA_Achr6G04120_001, GSMUA_Achr10G29630_001,
GSMUA_Achr8G31750_001, GSMUA_Achr4G23970_001, GSMUA_Achr9G15330_001, GSMUA_Achr11G02360_001, GSMUA_Achr9G16140_001, GSMUA_AchrUn_randomG26920_001, GSMUA_Achr11G17410_001, GSMUA_Achr11G04790_001, GSMUA_Achr5G04690_001, GSMUA_Achr2G17450_001, GSMUA_Achr7G03720_001, GSMUA_Achr10G05510_001, GSMUA_Achr3G20770_001, GSMUA_Achr2G18790_001, GSMUA_Achr11G06660_001, GSMUA_Achr8G30000_001, GSMUA_Achr7G20900_001, GSMUA_Achr6G24900_001, GSMUA_Achr11G04310_001, GSMUA_Achr4G11430_001, GSMUA_Achr8G18860_001, GSMUA_Achr7G17040_001, GSMUA_Achr1G14930_001, GSMUA_Achr7G13130_001, GSMUA_Achr3G13760_001,
GSMUA_Achr6G23410_001, GSMUA_AchrUn_randomG28640_001, GSMUA_Achr6G31780_001, GSMUA_Achr4G10360_001, GSMUA_Achr4G11260_001, GSMUA_Achr7G14560_001, GSMUA_Achr11G19880_001, GSMUA_Achr5G14430_001, GSMUA_Achr9G11710_001, GSMUA_Achr6G29320_001, GSMUA_Achr1G20800_001, GSMUA_Achr9G18880_001, GSMUA_Achr9G17500_001, GSMUA_Achr3G11790_001, GSMUA_Achr8G27180_001, GSMUA_Achr4G24940_001, GSMUA_Achr4G28452_001, GSMUA_Achr10G30570_001, GSMUA_Achr5G16240_001, GSMUA_Achr10G14730_001, GSMUA_Achr10G19860_001, GSMUA_Achr8G03130_001, GSMUA_Achr5G11950_001, GSMUA_Achr5G17930_001, GSMUA_Achr2G20100_001,
GSMUA_Achr10G19460_001, GSMUA_Achr11G15240_001, GSMUA_Achr4G04190_001, GSMUA_Achr3G13960_001, GSMUA_Achr3G23140_001, GSMUA_Achr11G25740_001, GSMUA_Achr2G20420_001, GSMUA_Achr11G12310_001, GSMUA_Achr4G00840_001, GSMUA_Achr11G18950_001, GSMUA_Achr10G16980_001, GSMUA_AchrUn_randomG24760_001, GSMUA_Achr6G12900_001, GSMUA_Achr6G22080_001, GSMUA_Achr5G29370_001, GSMUA_Achr6G05960_001, GSMUA_Achr8G09810_001, GSMUA_Achr1G12112_001, GSMUA_Achr10G04430_001, GSMUA_Achr7G00460_001, GSMUA_Achr5G08780_001, GSMUA_Achr1G02890_001, GSMUA_Achr7G18780_001, GSMUA_Achr3G31750_001, GSMUA_Achr8G14240_001,
GSMUA_Achr10G06070_001, GSMUA_Achr4G12410_001, GSMUA_Achr9G09050_001, GSMUA_Achr10G03102_001, GSMUA_Achr8G11870_001, GSMUA_Achr7G15430_001, GSMUA_Achr9G21210_001, GSMUA_AchrUn_randomG22900_001, GSMUA_Achr3G28560_001, GSMUA_Achr3G19720_001, GSMUA_Achr10G06080_001, GSMUA_Achr1G26190_001, GSMUA_Achr1G19850_001, GSMUA_Achr9G09150_001, GSMUA_Achr9G15690_001, GSMUA_Achr6G33750_001, GSMUA_Achr8G00810_001, GSMUA_Achr11G11190_001, GSMUA_Achr1G26750_001, GSMUA_Achr11G08460_001, GSMUA_Achr10G18970_001, GSMUA_Achr10G06802_001, GSMUA_Achr1G21290_001, GSMUA_Achr11G08720_001, GSMUA_Achr10G08630_001,
GSMUA_Achr5G13380_001, GSMUA_AchrUn_randomG24220_001, GSMUA_Achr9G09970_001, GSMUA_Achr2G20310_001, GSMUA_Achr7G17160_001, GSMUA_AchrUn_randomG08380_001, GSMUA_Achr4G21420_001, GSMUA_Achr10G07065_001, GSMUA_Achr9G27570_001, GSMUA_Achr5G28530_001, GSMUA_Achr2G12110_001, GSMUA_Achr3G18860_001, GSMUA_Achr4G23020_001, GSMUA_AchrUn_randomG12160_001, GSMUA_Achr3G27440_001, GSMUA_Achr11G14440_001, GSMUA_Achr7G11380_001, GSMUA_Achr11G01490_001, GSMUA_Achr8G14800_001, GSMUA_Achr3G28860_001, GSMUA_Achr9G01116_001, GSMUA_Achr6G02730_001, GSMUA_Achr1G07750_001, GSMUA_Achr5G18750_001, GSMUA_Achr4G18470_001,
GSMUA_Achr3G10650_001, GSMUA_Achr5G01180_001, GSMUA_Achr11G13450_001, GSMUA_Achr9G15680_001, GSMUA_Achr10G12430_001, GSMUA_Achr6G22200_001, GSMUA_Achr3G10060_001, GSMUA_Achr11G11610_001, GSMUA_Achr10G05290_001, GSMUA_Achr6G19900_001, GSMUA_Achr4G13190_001, GSMUA_Achr6G30910_001, GSMUA_Achr1G11000_001, GSMUA_Achr3G11490_001, GSMUA_Achr9G21680_001, GSMUA_Achr2G03632_001, GSMUA_Achr8G03340_001, GSMUA_Achr7G27250_001, GSMUA_AchrUn_randomG25760_001, GSMUA_Achr4G02280_001, GSMUA_Achr4G28480_001, GSMUA_Achr5G09640_001, GSMUA_Achr5G00570_001, GSMUA_Achr5G17750_001, GSMUA_Achr2G03210_001,
GSMUA_Achr10G21330_001, GSMUA_Achr7G19370_001, GSMUA_Achr6G15440_001, GSMUA_Achr10G18850_001, GSMUA_Achr2G05210_001, GSMUA_Achr10G31250_001, GSMUA_Achr11G25730_001, GSMUA_Achr2G06580_001, GSMUA_Achr10G29520_001, GSMUA_Achr6G23160_001, GSMUA_AchrUn_randomG09830_001, GSMUA_Achr8G09410_001, GSMUA_Achr9G17510_001, GSMUA_Achr1G04030_001, GSMUA_Achr7G07790_001, GSMUA_Achr8G12230_001, GSMUA_Achr10G04690_001, GSMUA_Achr4G32010_001, GSMUA_Achr1G01910_001, GSMUA_Achr7G15120_001, GSMUA_Achr10G12710_001, GSMUA_Achr10G12590_001, GSMUA_Achr11G00800_001, GSMUA_Achr2G15460_001, GSMUA_Achr8G02270_001,
GSMUA_Achr9G04000_001, GSMUA_Achr9G16980_001, GSMUA_Achr11G12620_001, GSMUA_Achr2G16950_001, GSMUA_Achr3G18392_001, GSMUA_Achr7G13570_001, GSMUA_Achr9G14530_001, GSMUA_Achr6G24720_001, GSMUA_Achr8G16190_001, GSMUA_AchrUn_randomG20910_001, GSMUA_Achr4G19010_001, GSMUA_Achr11G13230_001, GSMUA_Achr2G15380_001, GSMUA_Achr4G16670_001, GSMUA_Achr8G17360_001, GSMUA_Achr6G18380_001, GSMUA_Achr5G01070_001, GSMUA_Achr10G03660_001, GSMUA_Achr8G08990_001, GSMUA_Achr1G10800_001, GSMUA_Achr1G18630_001, GSMUA_Achr10G07370_001, GSMUA_Achr6G34500_001, GSMUA_Achr3G03060_001, GSMUA_Achr2G06640_001,
GSMUA_Achr3G13470_001, GSMUA_Achr4G28230_001, GSMUA_Achr5G12560_001, GSMUA_Achr2G05080_001, GSMUA_Achr11G13330_001, GSMUA_Achr4G11090_001, GSMUA_Achr11G02340_001, GSMUA_Achr1G03840_001, GSMUA_Achr10G31240_001, GSMUA_Achr1G04060_001, GSMUA_Achr11G06850_001, GSMUA_Achr11G10180_001, GSMUA_Achr7G17900_001, GSMUA_Achr2G18260_001, GSMUA_Achr4G15740_001, GSMUA_Achr1G07350_001, GSMUA_Achr9G16850_001, GSMUA_Achr7G12000_001, GSMUA_Achr6G27280_001, GSMUA_Achr4G15930_001, GSMUA_Achr10G13630_001, GSMUA_Achr5G12810_001, GSMUA_Achr1G20920_001, GSMUA_Achr6G28010_001, GSMUA_Achr2G14110_001,
GSMUA_Achr2G17150_001, GSMUA_AchrUn_randomG01080_001, GSMUA_AchrUn_randomG26970_001, GSMUA_Achr3G16690_001, GSMUA_Achr7G06460_001, GSMUA_Achr9G19260_001, GSMUA_Achr9G01840_001, GSMUA_AchrUn_randomG00950_001, GSMUA_Achr5G10780_001, GSMUA_Achr7G12750_001, GSMUA_Achr10G21520_001, GSMUA_Achr10G12300_001, GSMUA_AchrUn_randomG15850_001, GSMUA_Achr4G31320_001, GSMUA_Achr7G01410_001, GSMUA_Achr8G23400_001, GSMUA_Achr5G18420_001, GSMUA_AchrUn_randomG05622_001, GSMUA_Achr10G28050_001, GSMUA_Achr3G02340_001, GSMUA_Achr1G09000_001, GSMUA_Achr7G26550_001, GSMUA_Achr1G03090_001, GSMUA_Achr10G15660_001, GSMUA_Achr6G09230_001,
GSMUA_Achr5G10330_001, GSMUA_Achr3G06710_001, GSMUA_Achr1G26010_001, GSMUA_Achr9G16650_001, GSMUA_AchrUn_randomG18320_001, GSMUA_AchrUn_randomG00310_001, GSMUA_Achr5G04440_001, GSMUA_Achr6G26870_001, GSMUA_Achr4G11942_001, GSMUA_Achr4G28900_001, GSMUA_Achr4G25420_001, GSMUA_Achr6G06920_001, GSMUA_Achr8G13670_001, GSMUA_Achr7G19450_001, GSMUA_Achr2G09080_001, GSMUA_Achr9G22930_001, GSMUA_Achr9G14970_001, GSMUA_Achr2G20660_001, GSMUA_Achr11G00110_001, GSMUA_Achr6G28870_001, GSMUA_Achr11G17040_001, GSMUA_Achr7G15740_001, GSMUA_Achr9G30890_001, GSMUA_Achr3G20660_001, GSMUA_Achr11G18760_001,
GSMUA_Achr10G27640_001, GSMUA_AchrUn_randomG06180_001, GSMUA_Achr4G12830_001, GSMUA_AchrUn_randomG13650_001, GSMUA_Achr4G01910_001, GSMUA_Achr5G10420_001, GSMUA_AchrUn_randomG15160_001, GSMUA_Achr5G17070_001, GSMUA_AchrUn_randomG08310_001, GSMUA_Achr1G11240_001, GSMUA_Achr7G25370_001, GSMUA_Achr3G07620_001, GSMUA_AchrUn_randomG25340_001, GSMUA_Achr11G00750_001, GSMUA_Achr9G07170_001, GSMUA_Achr6G26190_001, GSMUA_Achr1G07190_001, GSMUA_Achr8G12420_001, GSMUA_Achr9G18900_001, GSMUA_Achr9G05130_001, GSMUA_Achr2G06310_001, GSMUA_Achr11G25710_001, GSMUA_Achr5G07150_001, GSMUA_Achr4G31710_001, GSMUA_Achr4G08620_001,
GSMUA_Achr6G03610_001, GSMUA_Achr4G03860_001, GSMUA_Achr5G01430_001, GSMUA_Achr5G22080_001, GSMUA_Achr8G07920_001, GSMUA_Achr10G10320_001, GSMUA_Achr4G17370_001, GSMUA_Achr8G10410_001, GSMUA_Achr6G24630_001, GSMUA_Achr11G17580_001, GSMUA_Achr3G12400_001, GSMUA_Achr9G00060_001, GSMUA_Achr8G12020_001, GSMUA_Achr6G26120_001, GSMUA_Achr6G09660_001, GSMUA_Achr8G09670_001, GSMUA_Achr6G00030_001, GSMUA_Achr3G09600_001, GSMUA_AchrUn_randomG00600_001, GSMUA_Achr5G11370_001, GSMUA_Achr7G22892_001, GSMUA_Achr1G12750_001, GSMUA_Achr7G16880_001, GSMUA_Achr10G12640_001, GSMUA_Achr3G07440_001,
GSMUA_Achr6G17400_001, GSMUA_Achr5G05420_001, GSMUA_Achr8G29210_001, GSMUA_Achr5G00590_001, GSMUA_Achr8G03870_001, GSMUA_Achr9G23550_001, GSMUA_Achr4G08300_001, GSMUA_Achr11G23560_001, GSMUA_Achr3G25140_001, GSMUA_Achr11G22390_001, GSMUA_Achr7G24560_001, GSMUA_Achr2G02490_001, GSMUA_Achr6G07470_001, GSMUA_Achr10G27800_001, GSMUA_Achr9G29030_001, GSMUA_Achr1G19840_001, GSMUA_Achr10G05010_001, GSMUA_Achr4G22280_001, GSMUA_Achr5G16050_001, GSMUA_Achr4G29670_001, GSMUA_Achr9G25540_001, GSMUA_Achr4G09250_001, GSMUA_Achr8G13500_001, GSMUA_Achr8G32020_001, GSMUA_Achr6G32850_001,
GSMUA_Achr1G01670_001, GSMUA_Achr5G13723_001, GSMUA_AchrUn_randomG14140_001, GSMUA_Achr5G12970_001, GSMUA_Achr5G28390_001, GSMUA_Achr1G24260_001, GSMUA_Achr6G02520_001, GSMUA_Achr3G10140_001, GSMUA_Achr10G29860_001, GSMUA_Achr2G11230_001, GSMUA_Achr9G01970_001, GSMUA_Achr8G21740_001, GSMUA_Achr5G18690_001, GSMUA_Achr9G11000_001, GSMUA_Achr4G20320_001, GSMUA_Achr8G34230_001, GSMUA_Achr5G05310_001, GSMUA_Achr5G04380_001, GSMUA_AchrUn_randomG08050_001, GSMUA_Achr6G18840_001, GSMUA_Achr3G29430_001, GSMUA_Achr8G03970_001, GSMUA_Achr1G28300_001, GSMUA_AchrUn_randomG23660_001, GSMUA_Achr8G16520_001,
GSMUA_Achr5G29610_001, GSMUA_Achr6G16430_001, GSMUA_Achr4G04780_001, GSMUA_Achr4G11440_001, GSMUA_Achr4G22810_001, GSMUA_Achr10G16700_001, GSMUA_Achr4G11190_001, GSMUA_Achr2G18990_001, GSMUA_Achr1G18180_001, GSMUA_Achr4G17550_001, GSMUA_Achr10G02040_001, GSMUA_Achr7G08050_001, GSMUA_Achr9G11760_001, GSMUA_Achr6G17610_001, GSMUA_Achr3G00660_001, GSMUA_Achr6G17710_001, GSMUA_Achr10G18300_001, GSMUA_Achr11G25800_001, GSMUA_Achr7G18070_001, GSMUA_Achr3G23470_001, GSMUA_Achr8G29980_001, GSMUA_Achr6G06100_001, GSMUA_AchrUn_randomG24550_001, GSMUA_Achr6G11390_001, GSMUA_Achr7G00780_001,
GSMUA_Achr4G12030_001, GSMUA_Achr5G21160_001, GSMUA_Achr11G18400_001, GSMUA_Achr8G08010_001, GSMUA_Achr8G02060_001, GSMUA_AchrUn_randomG08340_001, GSMUA_Achr7G16112_001, GSMUA_Achr2G07920_001, GSMUA_Achr4G08890_001, GSMUA_Achr9G13170_001, GSMUA_Achr3G00620_001, GSMUA_Achr7G00560_001, GSMUA_AchrUn_randomG13830_001, GSMUA_Achr6G11790_001, GSMUA_AchrUn_randomG00340_001, GSMUA_Achr10G09730_001, GSMUA_Achr5G10792_001, GSMUA_Achr1G02850_001, GSMUA_Achr9G23890_001, GSMUA_Achr10G27280_001, GSMUA_Achr10G15030_001, GSMUA_Achr8G04270_001, GSMUA_Achr9G10520_001, GSMUA_Achr6G16700_001, GSMUA_Achr5G00710_001,
GSMUA_Achr10G17340_001, GSMUA_Achr3G15480_001, GSMUA_Achr5G04392_001, GSMUA_Achr9G15510_001, GSMUA_Achr1G25890_001, GSMUA_Achr9G00660_001, GSMUA_Achr6G34180_001, GSMUA_Achr3G20870_001, GSMUA_Achr9G03480_001, GSMUA_Achr1G26890_001, GSMUA_Achr1G22080_001, GSMUA_Achr5G20960_001, GSMUA_Achr3G21310_001, GSMUA_Achr5G16560_001, GSMUA_Achr2G07950_001, GSMUA_AchrUn_randomG23880_001, GSMUA_Achr6G31770_001, GSMUA_Achr11G06630_001, GSMUA_Achr1G08250_001, GSMUA_Achr7G02490_001, GSMUA_Achr4G05640_001, GSMUA_AchrUn_randomG27720_001, GSMUA_Achr5G21140_001, GSMUA_Achr10G25070_001, GSMUA_Achr4G01160_001,
GSMUA_Achr11G08540_001, GSMUA_Achr9G28050_001, GSMUA_Achr4G17290_001, GSMUA_AchrUn_randomG13170_001, GSMUA_Achr4G17530_001, GSMUA_Achr7G24490_001, GSMUA_AchrUn_randomG18072_001, GSMUA_Achr11G22430_001, GSMUA_Achr8G01880_001, GSMUA_Achr5G04330_001, GSMUA_Achr3G22072_001, GSMUA_Achr6G05300_001, GSMUA_Achr1G25120_001, GSMUA_Achr4G09640_001, GSMUA_Achr11G18180_001, GSMUA_Achr1G20500_001, GSMUA_Achr11G21110_001, GSMUA_Achr9G21460_001, GSMUA_Achr8G14390_001, GSMUA_Achr3G18340_001, GSMUA_Achr5G25330_001, GSMUA_Achr9G10140_001, GSMUA_Achr2G15350_001, GSMUA_Achr6G03870_001, GSMUA_Achr6G09920_001,
GSMUA_Achr10G01170_001, GSMUA_Achr1G18890_001, GSMUA_Achr2G06080_001, GSMUA_Achr6G13050_001, GSMUA_Achr3G03810_001, GSMUA_Achr3G03670_001, GSMUA_Achr6G17430_001, GSMUA_Achr6G15850_001, GSMUA_Achr10G16320_001, GSMUA_Achr5G24350_001, GSMUA_Achr5G03180_001, GSMUA_Achr5G22230_001, GSMUA_Achr6G27562_001, GSMUA_Achr1G13960_001, GSMUA_AchrUn_randomG18142_001, GSMUA_Achr3G25660_001, GSMUA_Achr7G20350_001, GSMUA_AchrUn_randomG04880_001, GSMUA_Achr4G03410_001, GSMUA_AchrUn_randomG13450_001, GSMUA_Achr9G10730_001, GSMUA_Achr6G00720_001, GSMUA_Achr9G15940_001, GSMUA_AchrUn_randomG05380_001, GSMUA_Achr8G23370_001,
GSMUA_Achr11G00450_001, GSMUA_AchrUn_randomG21750_001, GSMUA_Achr5G23840_001, GSMUA_Achr1G02140_001, GSMUA_Achr1G09140_001, GSMUA_Achr3G24570_001, GSMUA_Achr9G27810_001, GSMUA_Achr7G15650_001, GSMUA_Achr7G07640_001, GSMUA_Achr3G31470_001, GSMUA_Achr8G24900_001, GSMUA_Achr10G19780_001, GSMUA_Achr3G12620_001, GSMUA_Achr5G17020_001, GSMUA_Achr2G14430_001, GSMUA_Achr3G13850_001, GSMUA_Achr10G05070_001, GSMUA_Achr3G07770_001, GSMUA_Achr10G31210_001, GSMUA_Achr8G23890_001, GSMUA_Achr8G34390_001, GSMUA_Achr7G05910_001, GSMUA_Achr10G15650_001, GSMUA_AchrUn_randomG13910_001, GSMUA_Achr1G08800_001,
GSMUA_Achr3G04130_001, GSMUA_Achr11G03070_001, GSMUA_Achr11G04350_001, GSMUA_Achr5G15260_001, GSMUA_Achr9G19370_001, GSMUA_Achr8G02990_001, GSMUA_Achr2G18520_001, GSMUA_Achr4G29340_001, GSMUA_AchrUn_randomG24540_001, GSMUA_Achr2G20780_001, GSMUA_Achr10G21760_001, GSMUA_Achr11G16620_001, GSMUA_Achr1G16060_001, GSMUA_Achr8G05220_001, GSMUA_Achr4G02210_001, GSMUA_Achr4G24540_001, GSMUA_Achr9G14620_001, GSMUA_Achr1G07970_001, GSMUA_Achr6G23980_001, GSMUA_Achr10G19940_001, GSMUA_Achr1G18700_001, GSMUA_Achr7G01510_001, GSMUA_Achr9G20542_001, GSMUA_Achr9G03710_001, GSMUA_AchrUn_randomG27330_001,
GSMUA_AchrUn_randomG20870_001, GSMUA_Achr6G21080_001, GSMUA_Achr6G07570_001, GSMUA_Achr11G01930_001, GSMUA_Achr6G30400_001, GSMUA_Achr11G02380_001, GSMUA_Achr7G04100_001, GSMUA_AchrUn_randomG11480_001, GSMUA_Achr6G35740_001, GSMUA_Achr5G12950_001, GSMUA_Achr4G31800_001, GSMUA_Achr11G18040_001, GSMUA_Achr3G32380_001, GSMUA_AchrUn_randomG07250_001, GSMUA_AchrUn_randomG10360_001, GSMUA_Achr9G28180_001, GSMUA_Achr8G28290_001, GSMUA_Achr6G21500_001, GSMUA_Achr5G17310_001, GSMUA_Achr9G28110_001, GSMUA_Achr2G21620_001, GSMUA_Achr4G17970_001, GSMUA_Achr10G08960_001, GSMUA_Achr8G33190_001, GSMUA_Achr9G19300_001,
GSMUA_Achr11G26760_001, GSMUA_Achr11G01950_001, GSMUA_Achr4G18670_001, GSMUA_AchrUn_randomG21540_001, GSMUA_Achr1G18660_001, GSMUA_Achr3G12860_001, GSMUA_Achr7G11230_001, GSMUA_Achr2G20460_001, GSMUA_Achr11G16380_001, GSMUA_Achr1G27220_001, GSMUA_Achr5G10040_001, GSMUA_AchrUn_randomG16980_001, GSMUA_Achr4G22530_001, GSMUA_Achr4G28560_001, GSMUA_Achr1G13200_001, GSMUA_AchrUn_randomG19370_001, GSMUA_Achr11G14520_001, GSMUA_Achr1G12890_001, GSMUA_Achr4G21680_001, GSMUA_Achr4G12280_001, GSMUA_Achr7G22290_001, GSMUA_Achr8G28230_001, GSMUA_Achr3G24510_001, GSMUA_Achr1G25550_001, GSMUA_Achr5G02400_001,
GSMUA_Achr3G09020_001, GSMUA_Achr8G17210_001, GSMUA_Achr11G10100_001, GSMUA_Achr4G04890_001, GSMUA_Achr11G13750_001, GSMUA_Achr8G02340_001, GSMUA_Achr2G09340_001, GSMUA_Achr5G01440_001, GSMUA_Achr11G05960_001, GSMUA_Achr2G19730_001, GSMUA_AchrUn_randomG10850_001, GSMUA_Achr7G12430_001, GSMUA_Achr3G03290_001, GSMUA_Achr3G27170_001, GSMUA_Achr3G24260_001, GSMUA_Achr2G14490_001, GSMUA_Achr9G20430_001, GSMUA_Achr11G03310_001, GSMUA_Achr4G29830_001, GSMUA_Achr2G16310_001, GSMUA_Achr8G17530_001, GSMUA_AchrUn_randomG27680_001, GSMUA_Achr2G17130_001, GSMUA_Achr4G29473_001, GSMUA_Achr8G26480_001,
GSMUA_Achr8G31160_001, GSMUA_Achr5G05330_001, GSMUA_Achr9G29170_001, GSMUA_Achr9G04640_001, GSMUA_Achr10G09860_001, GSMUA_Achr8G25822_001, GSMUA_Achr4G22040_001, GSMUA_Achr3G20640_001, GSMUA_Achr5G23860_001, GSMUA_Achr9G09280_001, GSMUA_Achr11G10270_001, GSMUA_Achr9G05820_001, GSMUA_Achr7G11850_001, GSMUA_Achr6G08380_001, GSMUA_Achr10G10330_001, GSMUA_Achr11G21560_001, GSMUA_Achr8G23680_001, GSMUA_Achr3G18940_001, GSMUA_Achr8G17060_001, GSMUA_Achr7G20740_001, GSMUA_Achr8G29800_001, GSMUA_Achr6G07090_001, GSMUA_Achr10G17470_001, GSMUA_Achr2G13850_001, GSMUA_Achr4G11330_001,
GSMUA_Achr7G08720_001, GSMUA_Achr5G02940_001, GSMUA_Achr5G15790_001, GSMUA_Achr6G25340_001, GSMUA_Achr2G00860_001, GSMUA_Achr5G14770_001, GSMUA_Achr6G36340_001, GSMUA_Achr1G12070_001, GSMUA_Achr3G26490_001, GSMUA_Achr1G09580_001, GSMUA_Achr6G36700_001, GSMUA_Achr1G14010_001, GSMUA_Achr1G25810_001, GSMUA_AchrUn_randomG13400_001, GSMUA_AchrUn_randomG04930_001, GSMUA_Achr1G00120_001, GSMUA_Achr5G14370_001, GSMUA_Achr3G09120_001, GSMUA_Achr1G17950_001, GSMUA_Achr8G07710_001, GSMUA_Achr6G23780_001, GSMUA_Achr9G16340_001, GSMUA_Achr11G14220_001, GSMUA_AchrUn_randomG21520_001, GSMUA_Achr11G17920_001,
GSMUA_Achr6G22410_001, GSMUA_Achr9G05730_001, GSMUA_Achr9G20630_001, GSMUA_Achr9G07710_001, GSMUA_Achr1G26800_001, GSMUA_Achr4G21390_001, GSMUA_Achr11G18012_001, GSMUA_Achr8G26120_001, GSMUA_Achr3G20110_001, GSMUA_AchrUn_randomG01120_001, GSMUA_Achr5G07720_001, GSMUA_Achr3G05570_001, GSMUA_Achr5G02024_001, GSMUA_Achr8G20690_001, GSMUA_Achr11G10700_001, GSMUA_Achr5G09710_001, GSMUA_AchrUn_randomG25620_001, GSMUA_Achr1G14040_001, GSMUA_Achr2G07430_001, GSMUA_Achr7G08170_001, GSMUA_Achr1G05660_001, GSMUA_Achr4G22610_001, GSMUA_Achr9G26570_001, GSMUA_Achr10G10060_001, GSMUA_Achr1G11330_001,
GSMUA_Achr1G11630_001, GSMUA_Achr6G25050_001, GSMUA_Achr8G17720_001, GSMUA_Achr11G08790_001, GSMUA_Achr2G00880_001, GSMUA_Achr2G08240_001, GSMUA_Achr5G24910_001, GSMUA_Achr1G23550_001, GSMUA_Achr1G04340_001, GSMUA_Achr7G05890_001, GSMUA_Achr4G27123_001, GSMUA_Achr2G02130_001, GSMUA_Achr9G20390_001, GSMUA_AchrUn_randomG06150_001, GSMUA_Achr4G09630_001, GSMUA_Achr1G26920_001, GSMUA_Achr6G10360_001, GSMUA_Achr7G19790_001, GSMUA_Achr1G06550_001, GSMUA_Achr7G21970_001, GSMUA_Achr10G19420_001, GSMUA_Achr5G18100_001, GSMUA_Achr5G11180_001, GSMUA_AchrUn_randomG04350_001, GSMUA_Achr3G05800_001,
GSMUA_Achr1G13040_001, GSMUA_Achr4G06040_001, GSMUA_Achr3G24060_001, GSMUA_Achr3G08300_001, GSMUA_Achr1G13890_001, GSMUA_Achr3G24530_001, GSMUA_Achr9G00430_001, GSMUA_Achr4G27640_001, GSMUA_AchrUn_randomG12200_001, GSMUA_Achr11G08300_001, GSMUA_Achr1G12440_001, GSMUA_Achr4G03080_001, GSMUA_Achr4G11580_001, GSMUA_Achr1G16930_001, GSMUA_Achr7G14480_001, GSMUA_Achr3G13460_001, GSMUA_Achr1G18840_001, GSMUA_Achr3G04190_001, GSMUA_Achr1G23060_001, GSMUA_Achr10G30960_001, GSMUA_Achr9G14980_001, GSMUA_Achr10G01400_001, GSMUA_Achr8G22290_001, GSMUA_Achr5G10530_001, GSMUA_Achr6G35660_001,
GSMUA_Achr3G25440_001, GSMUA_Achr2G09270_001, GSMUA_AchrUn_randomG12390_001, GSMUA_Achr4G17010_001, GSMUA_Achr4G21880_001, GSMUA_Achr7G10420_001, GSMUA_Achr2G07670_001, GSMUA_Achr6G26780_001, GSMUA_Achr4G22380_001, GSMUA_AchrUn_randomG03240_001, GSMUA_Achr5G18530_001, GSMUA_Achr9G23120_001, GSMUA_AchrUn_randomG13060_001, GSMUA_Achr7G19430_001, GSMUA_Achr9G25430_001, GSMUA_Achr9G02740_001, GSMUA_AchrUn_randomG00210_001, GSMUA_Achr8G01740_001, GSMUA_Achr5G15950_001, GSMUA_Achr10G26790_001, GSMUA_Achr7G00240_001, GSMUA_Achr1G27940_001, GSMUA_Achr11G05320_001, GSMUA_Achr2G07390_001, GSMUA_Achr1G07590_001,
GSMUA_Achr9G10740_001, GSMUA_Achr11G03260_001, GSMUA_Achr3G08770_001, GSMUA_Achr1G20580_001, GSMUA_Achr7G20080_001, GSMUA_Achr10G23860_001, GSMUA_Achr2G04830_001, GSMUA_Achr8G05700_001, GSMUA_Achr1G16572_001, GSMUA_Achr8G03070_001, GSMUA_Achr4G22500_001, GSMUA_Achr8G27430_001, GSMUA_Achr11G07380_001, GSMUA_Achr1G06810_001, GSMUA_Achr1G06552_001, GSMUA_Achr2G00370_001, GSMUA_Achr6G25700_001, GSMUA_Achr5G29620_001, GSMUA_Achr1G08810_001, GSMUA_AchrUn_randomG10480_001, GSMUA_Achr8G12280_001, GSMUA_Achr7G08570_001, GSMUA_Achr8G25140_001, GSMUA_Achr3G19770_001, GSMUA_Achr7G06290_001,
GSMUA_Achr9G06860_001, GSMUA_Achr2G14150_001, GSMUA_Achr10G29950_001, GSMUA_Achr2G15910_001, GSMUA_Achr4G14540_001, GSMUA_Achr3G03030_001, GSMUA_Achr8G33280_001, GSMUA_Achr7G01740_001, GSMUA_Achr1G00170_001, GSMUA_Achr4G10693_001, GSMUA_Achr3G26010_001, GSMUA_Achr4G26170_001, GSMUA_Achr3G26770_001, GSMUA_Achr9G10820_001, GSMUA_Achr8G09990_001, GSMUA_Achr10G16960_001, GSMUA_Achr9G28130_001, GSMUA_Achr6G13010_001, GSMUA_Achr4G31730_001, GSMUA_Achr3G04250_001, GSMUA_Achr9G30320_001, GSMUA_Achr8G12680_001, GSMUA_Achr7G17050_001, GSMUA_AchrUn_randomG11580_001, GSMUA_Achr11G20410_001,
GSMUA_Achr9G16690_001, GSMUA_Achr11G25630_001, GSMUA_Achr3G03300_001, GSMUA_Achr10G16990_001, GSMUA_Achr8G28140_001, GSMUA_Achr6G02390_001, GSMUA_Achr8G10640_001, GSMUA_Achr9G16030_001, GSMUA_Achr6G28480_001, GSMUA_Achr7G10910_001, GSMUA_Achr11G13690_001, GSMUA_Achr7G02670_001, GSMUA_Achr7G10050_001, GSMUA_Achr10G18160_001, GSMUA_Achr3G23250_001, GSMUA_Achr5G21540_001, GSMUA_Achr10G29350_001, GSMUA_Achr6G23140_001, GSMUA_Achr4G21140_001, GSMUA_Achr10G27210_001, GSMUA_Achr5G13640_001, GSMUA_Achr3G07140_001, GSMUA_Achr10G19430_001, GSMUA_Achr1G04360_001, GSMUA_AchrUn_randomG27050_001,
GSMUA_Achr4G00060_001, GSMUA_Achr11G21590_001, GSMUA_Achr7G10270_001, GSMUA_Achr2G04750_001, GSMUA_Achr2G22800_001, GSMUA_Achr7G02420_001, GSMUA_Achr3G04970_001, GSMUA_Achr11G06370_001, GSMUA_Achr4G21440_001, GSMUA_Achr2G06190_001, GSMUA_Achr10G29126_001, GSMUA_Achr4G20210_001, GSMUA_Achr3G03620_001, GSMUA_Achr10G11510_001, GSMUA_AchrUn_randomG20480_001, GSMUA_Achr4G07180_001, GSMUA_Achr7G17290_001, GSMUA_Achr9G24970_001, GSMUA_AchrUn_randomG22570_001, GSMUA_Achr3G27362_001, GSMUA_Achr1G02260_001, GSMUA_Achr3G18480_001, GSMUA_Achr11G01030_001, GSMUA_Achr7G05400_001, GSMUA_Achr2G16170_001,
GSMUA_Achr1G27620_001, GSMUA_AchrUn_randomG09870_001, GSMUA_Achr3G22490_001, GSMUA_Achr10G02100_001, GSMUA_Achr3G13390_001, GSMUA_Achr9G26550_001, GSMUA_AchrUn_randomG26650_001, GSMUA_Achr3G04500_001, GSMUA_Achr9G30570_001, GSMUA_Achr5G06140_001, GSMUA_Achr9G26630_001, GSMUA_Achr5G15830_001, GSMUA_AchrUn_randomG23060_001, GSMUA_Achr6G22740_001, GSMUA_Achr4G32400_001, GSMUA_Achr6G35910_001, GSMUA_Achr6G30850_001, GSMUA_Achr2G14000_001, GSMUA_Achr10G13870_001, GSMUA_Achr6G25010_001, GSMUA_Achr6G21350_001, GSMUA_Achr3G08280_001, GSMUA_Achr2G15310_001, GSMUA_Achr2G13590_001, GSMUA_AchrUn_randomG14620_001
